A KEGG organism pathway
Organism: Carettochelys insculpta (pitted-shelled turtle) (Eukaryotes > Animals > Reptiles > Testudines)
Derived from the reference map by orthology, which does not show that the pathway is active here.
Only part of this genome's gene assignments is listed here.

Interactions and regulation (reference wiring, genes placed by orthology)
- IL6 activates IL6ST/142002351 [IL6ST].
- 142013060 [IFNA] group (142013060 [IFNA], 142013063 [IFNA], 142013064 [IFNA], 142013065 [IFNA]) activates the complex of IFNAR2 + IFNAR1.
- TNF activates TNFRSF1A and TNFRSF1B.
- 142023321 [CCL1] activates 142008776 [CCR8]/142008798 [CCR8] and ACKR4.
- 142013273 [CCL19] activates ACKR4 and CCR7.
- 142008519 [IL7] activates the complex of IL7R + IL2RG.
- IL11 activates the complex of IL11RA + IL6ST/142002351 [IL6ST].
- IL12A/IL12B activates the complex of IL12RB2 + IL12RB1.
- IFNG activates the complex of IFNGR2 + IFNGR1.
- TNFSF14 activates TNFRSF14.
- FASLG activates FAS.
- TGFB1 is linked to the complex of TGFBR1 + TGFBR2/142016722 [TGFBR2] (relation type not given).
- TGFB2 is linked to the complex of TGFBR1 + TGFBR2/142016722 [TGFBR2] (relation type not given).
- TGFB3 is linked to the complex of TGFBR1 + TGFBR2/142016722 [TGFBR2] and the complex of ACVRL1 + TGFBR2/142016722 [TGFBR2] (relation type not given).
- GDF15 is linked to TGFBR2/142016722 [TGFBR2] (relation type not given).
- 142002392 [BMP2] activates the complex of BMPR1A + ACVR2A, the complex of BMPR1A + ACVR2B, the complex of BMPR1A + BMPR2, the complex of ACVR2A + BMPR1B, the complex of BMPR1B + ACVR2B and the complex of BMPR2 + BMPR1B.
- BMP4 activates the complex of BMPR1A + ACVR2A, the complex of BMPR1A + ACVR2B, the complex of BMPR1A + BMPR2, the complex of ACVR2A + BMPR1B, the complex of BMPR1B + ACVR2B and the complex of BMPR2 + BMPR1B.
- GDF5 activates the complex of BMPR1A + ACVR2A, the complex of BMPR1A + ACVR2B, the complex of BMPR1A + BMPR2, the complex of ACVR2A + BMPR1B, the complex of BMPR1B + ACVR2B and the complex of BMPR2 + BMPR1B.
- GDF6 activates the complex of BMPR1A + ACVR2A, the complex of BMPR1A + ACVR2B, the complex of BMPR1A + BMPR2, the complex of ACVR2A + BMPR1B, the complex of BMPR1B + ACVR2B and the complex of BMPR2 + BMPR1B.
- 142020863 [CCL17] activates CCR4.
- 142023073 [CCL5] activates CCR4 and 142008797 [CCR5]/142008799 [CCR5]/142008800 [CCR5].
- 142012182 [CXCL11] activates 142004083 [CXCR3]/142004084 [CXCR3].
- IL15 activates the complex of IL15RA + IL2RG + IL2RB.
- EBI3 activates IL6ST/142002351 [IL6ST].
- 142004262 [IL1RN] activates IL1R2.
- 142004262 [IL1RN] inhibits the complex of IL1RAP + 142006793 [IL1R1]/142011623 [IL1R1].
- TNFSF15 activates TNFRSF25.
- TNFSF10 activates 142004182 [TNFRSF10A_B].
- GDF2 is linked to the complex of ACVRL1 + ACVR2A and the complex of ACVRL1 + BMPR2 (relation type not given).
- INHA is linked to ACVR2A and ACVR2B (relation type not given).
- BMP3 is linked to ACVR2B (relation type not given).
- GDF7 activates the complex of BMPR1A + ACVR2A, the complex of BMPR1A + ACVR2B, the complex of BMPR1A + BMPR2, the complex of ACVR2A + BMPR1B, the complex of BMPR1B + ACVR2B and the complex of BMPR2 + BMPR1B.
- CXCL13/142012172 [CXCL13] activates 142004083 [CXCR3]/142004084 [CXCR3] and CXCR5.
- CXCL12 activates CXCR4 and ACKR3.
- CXCL16 activates CXCR6.
- CNTF activates the complex of CNTFR + LIFR + IL6ST/142002351 [IL6ST].
- CTF1/142015205 [CTF2] activates the complex of LIFR + IL6ST/142002351 [IL6ST].
- LIF activates the complex of LIFR + IL6ST/142002351 [IL6ST].
- IL18 activates the complex of IL18RAP + IL18R1.
- EDA activates EDAR.
- EDA activates EDA2R.
- NGF activates NGFR/142008183 [NGFR].
- GDF10 is linked to the complex of ACVR1B + ACVR2A (relation type not given).
- GDF11 is linked to the complex of TGFBR1 + ACVR2A, the complex of TGFBR1 + ACVR2B, the complex of ACVR1B + ACVR2A and the complex of ACVR1B + ACVR2B (relation type not given).
- TNFSF11 activates TNFRSF11B and TNFRSF11A.
- TNFSF8 activates TNFRSF8.
- INHBA is linked to the complex of ACVR1B + ACVR2A and the complex of ACVR1B + ACVR2B (relation type not given).
- INHBB is linked to the complex of ACVR1B + ACVR2A, the complex of ACVR1B + ACVR2B, the complex of ACVR1C + ACVR2A and the complex of ACVR1C + ACVR2B (relation type not given).
- GDF1 is linked to the complex of ACVR1B + ACVR2A, the complex of ACVR1B + ACVR2B, the complex of ACVR1C + ACVR2A and the complex of ACVR1C + ACVR2B (relation type not given).
- NODAL is linked to the complex of ACVR1B + ACVR2A, the complex of ACVR1B + ACVR2B, the complex of ACVR1C + ACVR2A and the complex of ACVR1C + ACVR2B (relation type not given).
- MSTN activates the complex of TGFBR1 + ACVR2B and the complex of ACVR1B + ACVR2B.
- BMP5 activates the complex of ACVR2A + ACVR1, the complex of ACVR1 + ACVR2B, the complex of BMPR2 + ACVR1, the complex of BMPR1A + ACVR2A, the complex of BMPR1A + ACVR2B, the complex of BMPR1A + BMPR2, the complex of BMPR1B + ACVR2A, the complex of BMPR1B + ACVR2B and the complex of BMPR2 + BMPR1B.
- BMP6 activates the complex of ACVR2A + ACVR1, the complex of ACVR1 + ACVR2B, the complex of BMPR2 + ACVR1, the complex of BMPR1A + ACVR2A, the complex of BMPR1A + ACVR2B, the complex of BMPR1A + BMPR2, the complex of BMPR1B + ACVR2A, the complex of BMPR1B + ACVR2B and the complex of BMPR2 + BMPR1B.
- BMP7 activates the complex of ACVR2A + ACVR1, the complex of ACVR1 + ACVR2B, the complex of BMPR2 + ACVR1, the complex of BMPR1A + ACVR2A, the complex of BMPR1A + ACVR2B, the complex of BMPR1A + BMPR2, the complex of BMPR1B + ACVR2A, the complex of BMPR1B + ACVR2B and the complex of BMPR2 + BMPR1B.
- 142001345 [BMP8] activates the complex of ACVR2A + ACVR1, the complex of ACVR1 + ACVR2B, the complex of BMPR2 + ACVR1, the complex of BMPR1A + ACVR2A, the complex of BMPR1A + ACVR2B, the complex of BMPR1A + BMPR2, the complex of BMPR1B + ACVR2A, the complex of BMPR1B + ACVR2B and the complex of BMPR2 + BMPR1B.
- 142007026 [XCL] activates XCR1.
- IL10 activates the complex of IL10RB + IL10RA.
- IL17B activates IL17RB.
- IL17C activates IL17RE.
- CD40LG activates CD40.
- GDF9 is linked to the complex of ACVR1B + BMPR2 (relation type not given).
- CCL28 activates CCR10.
- EPO activates EPOR.
- GH1 activates GHR.
- PRL/142007429 [PRL] activates PRLR.
- THPO activates MPL.
- 142001744 [IL20] activates the complex of IL20RA + IL20RB and the complex of IL22RA1 + IL20RB.
- IL22 activates the complex of IL10RB + IL22RA1.
- IL26 activates the complex of IL20RA + IL10RB.
- IL16 activates CD4.
- 142006345 [TNFSF13] activates TNFRSF17 and TNFRSF13B.
- TNFSF13B activates TNFRSF17, TNFRSF13B and TNFRSF13C.
- AMH is linked to the complex of ACVR1 + AMHR2 and the complex of BMPR1A + AMHR2 (relation type not given).
- LEP activates LEPR.
- IL34 activates CSF1R.

Genes
- NGF (142002034): nerve growth factor, beta [K02582]
- NGFR (142002803): (RefSeq) tumor necrosis factor receptor superfamily member 16 [K02583]
- 142008183: tumor necrosis factor receptor superfamily member 16-like [K02583]
- TNF (142025151): tumor necrosis factor superfamily, member 2 [K03156]
- TNFRSF1A (142016670): (RefSeq) tumor necrosis factor receptor superfamily member 1A isoform X1 [K03158]
- CD40 (142022325): (RefSeq) tumor necrosis factor receptor superfamily member 5 isoform X1 [K03160]
- CD40LG (142020257): (RefSeq) CD40 ligand [K03161]
- CCR4 (142008774): (RefSeq) C-C chemokine receptor type 4 [K04179]
- 142008797: C-C chemokine receptor type 5-like [K04180]
- 142008799: C-C chemokine receptor type 5-like [K04180]
- 142008800: C-C chemokine receptor type 5-like [K04180]
- CCR6 (142010680): (RefSeq) C-C chemokine receptor type 6 [K04181]
- CCR7 (142002778): (RefSeq) C-C chemokine receptor type 7 [K04182]
- 142008776: C-C chemokine receptor type 8-like [K04183]
- 142008798: C-C chemokine receptor type 8-like [K04183]
- 142008795: C-C chemokine receptor type 9-like [K04184]
- 142009142: C-C chemokine receptor type 9-like [K04184]
- CCR10 (142002529): C-C chemokine receptor type 10 [K04185]
- ACKR4 (142009756): atypical chemokine receptor 4 [K04186]
- 142004083: C-X-C chemokine receptor type 3-like [K04188]
- 142004084: C-X-C chemokine receptor type 3-2-like [K04188]
- CXCR4 (142016837): (RefSeq) C-X-C chemokine receptor type 4 isoform X1 [K04189]
- CXCR5 (142001641): (RefSeq) C-X-C chemokine receptor type 5 [K04190]
- CXCR6 (142008796): (RefSeq) C-X-C chemokine receptor type 6 [K04191]
- CX3CR1 (142008775): CX3C chemokine receptor 1 [K04192]
- XCR1 (142008307): XC chemokine receptor 1 [K04193]
- ACKR3 (142017077): C-X-C chemokine receptor type 7 (atypical chemokine receptor 3) [K04304]
- 142006793: interleukin-1 receptor-like 2 [K04386]
- 142011623: interleukin-1 receptor type 1-like [K04386]
- IL1R2 (142006794): (RefSeq) interleukin-1 receptor type 2 [K04387]
- TGFBR2 (142007870): (RefSeq) TGF-beta receptor type-2 isoform X1 [K04388; EC 2.7.11.30]
- 142016722: TGF-beta receptor type-2-like isoform X1 [K04388; EC 2.7.11.30]
- FASLG (142017828): (RefSeq) tumor necrosis factor ligand superfamily member 6 [K04389]
- FAS (142016134): (RefSeq) tumor necrosis factor receptor superfamily member 6 [K04390]
- BMP4 (142015106): bone morphogenetic protein 4 [K04662]
- BMP5 (142011510): bone morphogenetic protein 5 [K04663]
- GDF5 (142022224): growth differentiation factor 5 [K04664]
- AMH (142002168): anti-mullerian hormone [K04665]
- NODAL (142004286): nodal [K04666]
- INHBA (142008751): inhibin beta A chain [K04667]
- ACVR2A (142017246): (RefSeq) activin receptor type-2A [K04670; EC 2.7.11.30]
- BMPR2 (142017070): (RefSeq) bone morphogenetic protein receptor type-2 isoform X1 [K04671; EC 2.7.11.30]
- AMHR2 (142003087): (RefSeq) anti-Muellerian hormone type-2 receptor [K04672; EC 2.7.11.30]
- BMPR1A (142016050): (RefSeq) bone morphogenetic protein receptor type-1A [K04673; EC 2.7.11.30]
- TGFBR1 (142009624): (RefSeq) TGF-beta receptor type-1 [K04674; EC 2.7.11.30]
- ACVR1 (142016682): (RefSeq) activin receptor type-1 isoform X1 [K04675; EC 2.7.11.30]
- IFNG (142007412): interferon gamma [K04687]
- TNFSF10 (142018277): (RefSeq) tumor necrosis factor ligand superfamily member 10 [K04721]
- 142004182: tumor necrosis factor receptor superfamily member 10B-like isoform X1 [K04722]
- IL1RAP (142018421): interleukin 1 receptor accessory protein [K04723]
- CSF2RB (142007269): (RefSeq) LOW QUALITY PROTEIN: cytokine receptor common subunit beta [K04738]
- 142017075: C-X-C chemokine receptor type 2-like [K05050]
- IL11RA (142013272): interleukin 11 receptor alpha [K05056]
- OSMR (142013793): oncostatin M receptor [K05057]
- LIFR (142013796): (RefSeq) leukemia inhibitory factor receptor isoform X1 [K05058]
- CNTFR (142013270): ciliary neurotrophic factor receptor [K05059]
- 142002351: granulocyte colony-stimulating factor receptor-like [K05060]
- IL6ST (142013757): (RefSeq) interleukin-6 receptor subunit beta isoform X1 [K05060]
- CSF3R (142001116): (RefSeq) granulocyte colony-stimulating factor receptor [K05061]
- LEPR (142017685): (RefSeq) leptin receptor [K05062]
- IL12RB1 (142002420): (RefSeq) interleukin-12 receptor subunit beta-1 [K05063]
- IL12RB2 (142017757): interleukin 12 receptor beta-2 [K05064]
- IL23R (142017714): interleukin 23 receptor [K05065]
- 142006824: granulocyte-macrophage colony-stimulating factor receptor subunit alpha-like isoform X1 [K05066]
- 142012332: granulocyte-macrophage colony-stimulating factor receptor subunit alpha-like isoform X1 [K05066]
- IL5RA (142019290): (RefSeq) interleukin-5 receptor subunit alpha [K05067]
- IL2RB (142007273): (RefSeq) interleukin-2 receptor subunit beta [K05069]
- IL2RG (142020048): (RefSeq) cytokine receptor common subunit gamma [K05070]
- IL4R (142021780): (RefSeq) interleukin-4 receptor subunit alpha isoform X1 [K05071]
- IL7R (142013225): (RefSeq) interleukin-7 receptor subunit alpha [K05072]
- 142021874: interleukin-9 receptor-like [K05073]
- IL15RA (142001124): (RefSeq) interleukin-15 receptor subunit alpha isoform X1 [K05074]
- IL21R (142021719): (RefSeq) interleukin-21 receptor [K05075]
- IL13RA1 (142020331): (RefSeq) interleukin-13 receptor subunit alpha-1 [K05076]
- IL13RA2 (142020370): (RefSeq) interleukin-13 receptor subunit alpha-2 [K05077]
- CRLF2 (142006822): thymic stromal-derived lymphopoietin receptor [K05078]
- EPOR (142003203): erythropoietin receptor [K05079]
- GHR (142013783): growth hormone receptor [K05080]
- PRLR (142013815): prolactin receptor [K05081]
- MPL (142017896): (RefSeq) thrombopoietin receptor [K05082]
- CSF1R (142021026): (RefSeq) macrophage colony-stimulating factor 1 receptor [K05090; EC 2.7.10.1]
- IFNAR1 (142014360): interferon receptor 1 [K05130]
- IFNAR2 (142014364): interferon receptor 2 [K05131]
- IFNGR1 (142011292): (RefSeq) interferon gamma receptor 1 isoform X1 [K05132]
- IFNGR2 (142014337): interferon gamma receptor 2 [K05133]
- IL10RA (142001582): (RefSeq) interleukin-10 receptor subunit alpha [K05134]
- IL10RB (142006929): (RefSeq) interleukin-10 receptor subunit beta [K05135]
- IL20RA (142010405): interleukin 20 receptor alpha [K05136]
- IL20RB (142021876): interleukin 20 receptor beta [K05137]
- IL22RA1 (142001121): interleukin 22 receptor alpha 1 [K05138]
- IFNLR1 (142001387): interferon lambda receptor 1 [K05140]
- TNFRSF1B (142001019): (RefSeq) tumor necrosis factor receptor superfamily member 1B [K05141]
- TNFRSF4 (142025614): (RefSeq) tumor necrosis factor receptor superfamily member 4 [K05142]
- TNFRSF8 (142025544): (RefSeq) tumor necrosis factor receptor superfamily member 8 [K05145]
- TNFRSF9 (142025555): (RefSeq) tumor necrosis factor receptor superfamily member 9 isoform X1 [K05146]
- TNFRSF11A (142008680): (RefSeq) tumor necrosis factor receptor superfamily member 11A isoform X1 [K05147]
- TNFRSF11B (142008452): tumor necrosis factor receptor superfamily member 11B [K05148]
- TNFRSF12A (142015065): (RefSeq) tumor necrosis factor receptor superfamily member 12A [K05149]
- TNFRSF13B (142021910): (RefSeq) tumor necrosis factor receptor superfamily member 13B [K05150]
- TNFRSF13C (142007307): (RefSeq) tumor necrosis factor receptor superfamily member 13C [K05151]
- TNFRSF14 (142000900): (RefSeq) tumor necrosis factor receptor superfamily member 14 [K05152]
- TNFRSF17 (142021837): (RefSeq) tumor necrosis factor receptor superfamily member 17 [K05153]
- TNFRSF18 (142025548): (RefSeq) tumor necrosis factor receptor superfamily member 18 [K05154]
- TNFRSF19 (142004492): tumor necrosis factor receptor superfamily member 19 [K05155]
- RELT (142002138): tumor necrosis factor receptor superfamily member 19-like [K05156]
- TNFRSF21 (142010602): (RefSeq) tumor necrosis factor receptor superfamily member 21 [K05157]
- TNFRSF25 (142000926): tumor necrosis factor receptor superfamily member 25 [K05160]
- EDAR (142006437): tumor necrosis factor receptor superfamily member EDAR [K05162]
- EDA2R (142020347): tumor necrosis factor receptor superfamily member 27 [K05163]
- IL17RA (142019205): (RefSeq) interleukin-17 receptor A isoform X1 [K05164]
- IL17RB (142019343): interleukin 17 receptor B [K05165]
- IL17RC (142019120): interleukin 17 receptor C [K05166]
- IL17RE (142019294): interleukin 17 receptor E [K05168]
- IL33R (142006764): interleukin 1 receptor-like 1 [K05171]
- IL18R1 (142006748): (RefSeq) interleukin-18 receptor 1 [K05173]
- IL18RAP (142006732): (RefSeq) interleukin-18 receptor accessory protein [K05174]
- IL6 (142008851): interleukin 6 [K05405]
- IL12A (142018694): interleukin 12A [K05406]
- 142013060: interferon beta-like [K05414]
- 142013063: interferon beta-like [K05414]
- 142013064: interferon beta-like [K05414]
- 142013065: interferon beta-like [K05414]
- IL11 (142024506): interleukin 11 [K05417]
- LIF (142022806): leukemia inhibitory factor [K05419]
- CNTF (142014058): ciliary neurotrophic factor [K05420]
- LEP (142007557): leptin [K05424]
- IL12B (142021295): interleukin 12B [K05425]
- 142008519: interleukin 7 [K05431]
- IL15 (142012643): interleukin 15 [K05433]
- EPO (142005713): erythropoietin [K05437]
- GH1 (142002678): growth hormone [K05438]
- 142007429: prolactin [K05439]
- PRL (142008644): prolactin [K05439]
- IL10 (142001936): interleukin 10 [K05443]
- IL22 (142007410): interleukin 22 [K05445]
- IL26 (142018400): interleukin 26 [K05446]
- TNFSF8 (142024118): (RefSeq) tumor necrosis factor ligand superfamily member 8 [K05471]
- TNFSF11 (142005179): (RefSeq) tumor necrosis factor ligand superfamily member 11 [K05473]
- 142006345: tumor necrosis factor ligand superfamily member 13-like isoform X1 [K05475]
- TNFSF13B (142011103): (RefSeq) tumor necrosis factor ligand superfamily member 13B [K05476]
- TNFSF14 (142003383): (RefSeq) tumor necrosis factor ligand superfamily member 14 [K05477]
- TNFSF15 (142024030): tumor necrosis factor ligand superfamily member 15 [K05478]
- EDA (142020297): ectodysplasin-A [K05480]
- 142004262: interleukin 1 receptor antagonist [K05481]
- IL18 (142001645): interleukin 18 [K05482]
- IL17B (142021372): interleukin 17B [K05490]
- IL17C (142020726): interleukin 17C [K05491]
- IL17D (142004451): interleukin 17D [K05492]
- GDF1 (142002304): growth differentiation factor 1 [K05495]
- BMP3 (142012169): bone morphogenetic protein 3 [K05496]
- MSTN (142017236): growth differentiation factor 8 [K05497]
- INHA (142017033): inhibin, alpha [K05500]
- GDF2 (142015896): growth differentiation factor 2 [K05503]
- GDF15 (142002243): growth differentiation factor 15 [K05504]
- 142007026: C motif chemokine [K05507]
- 142013273: C-C motif chemokine 19 [K05512]
- CCL28 (142013212): C-C motif chemokine 28 [K05513]
- 142023321: C-C motif chemokine 1 [K05514]
- CD4 (142012267): (RefSeq) T-cell surface glycoprotein CD4 [K06454]
- THPO (142018516): thrombopoietin [K06854]
- CXCL12 (142015955): C-X-C motif chemokine 12 [K10031]
- CXCL13 (142012171): C-X-C motif chemokine 13 [K10032]
- 142012172: C-X-C motif chemokine 13 [K10032]
- CXCL14 (142021091): C-X-C motif chemokine 14 [K10033]
- CXCL16 (142005627): C-X-C motif chemokine 16 [K10035]
- 142023073: C-C motif chemokine 5 [K12499]
- 142012182: C-X-C motif chemokine 11 [K12672]
- TGFB1 (142024371): transforming growth factor beta-1 [K13375]
- TGFB2 (142011089): transforming growth factor beta-2 [K13376]
- TGFB3 (142014329): transforming growth factor beta-3 [K13377]
- ACVR1B (142003304): (RefSeq) activin receptor type-1B [K13567; EC 2.7.11.30]
- ACVR1C (142016844): (RefSeq) activin receptor type-1C isoform X1 [K13568; EC 2.7.11.30]
- BMPR1B (142012785): (RefSeq) bone morphogenetic protein receptor type-1B isoform X1 [K13578; EC 2.7.11.30]
- ACVRL1 (142003302): (RefSeq) activin receptor type-1-like isoform X1 [K13594; EC 2.7.11.30]
- ACVR2B (142008133): (RefSeq) activin receptor type-2B [K13596; EC 2.7.11.30]
- BMP6 (142009514): bone morphogenetic protein 6 [K16620]
- BMP7 (142022044): bone morphogenetic protein 7 [K16621]
- 142001345: bone morphogenetic protein 8 [K16622]
- GDF6 (142008488): growth differentiation factor 6 [K20012]
- GDF7 (142010589): growth differentiation factor 7 [K20013]
- 142020863: C-C motif chemokine 17 [K21083]
- 142002392: bone morphogenetic protein 2-like [K21283]
- IL16 (142019791): interleukin 16 [K22628]
- IL31RA (142013196): interleukin 31 receptor subunit alpha [K22630]
- IL34 (142020855): interleukin 34 [K22633]
- 142001744: interleukin 20 [K22667]
- GDF9 (142021265): growth differentiation factor 9 [K22673]
- GDF10 (142015946): growth differentiation factor 10 [K22674]
- GDF11 (142003341): growth differentiation factor 11 [K22679]
- INHBB (142017004): inhibin beta B chain [K22687]
- INHBC (142003266): inhibin beta C chain [K22688]
- CTF1 (142014998): cardiotrophin 2 [K24382]
- 142015205: cardiotrophin 2 [K24382]
- EBI3 (142002421): interleukin 27 subunit beta [K24476]
- RELL1 (142012434): RELT-like protein [K26541]
- RELL2 (142021356): RELT-like protein [K26541]

Name of this pathway: Cytokine-cytokine receptor interaction - Carettochelys insculpta (pitted-shelled turtle)
KEGG pathway ciz04060
Class: Environmental Information Processing > Signaling molecules and interaction
